Peinf101Scf00543g12001 targets (part 2 of 4)
Petunia inflata, PlantRegMap

Method: promoter scan with the factor's binding motif, no further support

Genes with the motif in their promoter, continued:
Peinf101Scf00363g04001, Peinf101Scf00363g05015, Peinf101Scf00363g06021, Peinf101Scf00363g07009, Peinf101Scf00363g07035, Peinf101Scf00363g07037, Peinf101Scf00364g02001, Peinf101Scf00364g04015, Peinf101Scf00364g04023, Peinf101Scf00364g11017, Peinf101Scf00364g11020, Peinf101Scf00366g01014, Peinf101Scf00366g02022, Peinf101Scf00367g00017, Peinf101Scf00368g01002, Peinf101Scf00368g04001, Peinf101Scf00370g03013, Peinf101Scf00370g04005, Peinf101Scf00370g09001, Peinf101Scf00371g03013, Peinf101Scf00371g04008, Peinf101Scf00371g04028, Peinf101Scf00372g01009, Peinf101Scf00372g04002, Peinf101Scf00372t00001,
Peinf101Scf00373g12021, Peinf101Scf00373g14009, Peinf101Scf00373g18017, Peinf101Scf00373g21023, Peinf101Scf00373g22015, Peinf101Scf00373g26010, Peinf101Scf00373g33011, Peinf101Scf00376g02021, Peinf101Scf00379g00001, Peinf101Scf00380g00033, Peinf101Scf00381g00017, Peinf101Scf00381g03015, Peinf101Scf00381g06002, Peinf101Scf00381g06013, Peinf101Scf00381g08020, Peinf101Scf00381g09021, Peinf101Scf00381g17007, Peinf101Scf00381g17008, Peinf101Scf00382g02010, Peinf101Scf00382g08012, Peinf101Scf00382g08015, Peinf101Scf00383g00007, Peinf101Scf00384g02003, Peinf101Scf00384g05021, Peinf101Scf00384g08035,
Peinf101Scf00384g09024, Peinf101Scf00385g02006, Peinf101Scf00386g03008, Peinf101Scf00386g07024, Peinf101Scf00387g00009, Peinf101Scf00390g00006, Peinf101Scf00391g11010, Peinf101Scf00392g01018, Peinf101Scf00393g01002, Peinf101Scf00394g01001, Peinf101Scf00394g03006, Peinf101Scf00395g00018, Peinf101Scf00395g00030, Peinf101Scf00395g02017, Peinf101Scf00395g02034, Peinf101Scf00395g02042, Peinf101Scf00395g03030, Peinf101Scf00395g04032, Peinf101Scf00395g05037, Peinf101Scf00395g05049, Peinf101Scf00395g06055, Peinf101Scf00395g06057, Peinf101Scf00397g04004, Peinf101Scf00397g04015, Peinf101Scf00400g04007,
Peinf101Scf00400g08017, Peinf101Scf00402g00011, Peinf101Scf00403g02010, Peinf101Scf00404g00045, Peinf101Scf00405g04004, Peinf101Scf00405g07002, Peinf101Scf00405g16003, Peinf101Scf00405g16014, Peinf101Scf00405g17003, Peinf101Scf00405g19021, Peinf101Scf00405g19025, Peinf101Scf00405t12001, Peinf101Scf00406g02010, Peinf101Scf00408g00010, Peinf101Scf00408g00017, Peinf101Scf00408g00021, Peinf101Scf00408g00024, Peinf101Scf00408g01021, Peinf101Scf00408g01033, Peinf101Scf00408g04011, Peinf101Scf00408g04017, Peinf101Scf00408g09011, Peinf101Scf00408g15004, Peinf101Scf00408g16008, Peinf101Scf00409g03010,
Peinf101Scf00409g03011, Peinf101Scf00409g04020, Peinf101Scf00410g00001, Peinf101Scf00411g00036, Peinf101Scf00411g00044, Peinf101Scf00412g01011, Peinf101Scf00412g01013, Peinf101Scf00412g03008, Peinf101Scf00413g03007, Peinf101Scf00413g05016, Peinf101Scf00413g06025, Peinf101Scf00413g08010, Peinf101Scf00413g08011, Peinf101Scf00413g09019, Peinf101Scf00413g12004, Peinf101Scf00413g13004, Peinf101Scf00413g13014, Peinf101Scf00413t01001, Peinf101Scf00415g06003, Peinf101Scf00415g15018, Peinf101Scf00416g00002, Peinf101Scf00416g00016, Peinf101Scf00416g03024, Peinf101Scf00416g08028, Peinf101Scf00416g15001,
Peinf101Scf00416g15008, Peinf101Scf00416g17009, Peinf101Scf00416g20010, Peinf101Scf00416g21013, Peinf101Scf00416g21015, Peinf101Scf00416g23011, Peinf101Scf00417g00017, Peinf101Scf00417g00021, Peinf101Scf00417g02034, Peinf101Scf00418g00009, Peinf101Scf00418g02008, Peinf101Scf00418g03008, Peinf101Scf00418g03016, Peinf101Scf00418g07002, Peinf101Scf00418g07013, Peinf101Scf00418g09028, Peinf101Scf00418g10012, Peinf101Scf00418g11030, Peinf101Scf00421g04003, Peinf101Scf00421g05029, Peinf101Scf00421g06008, Peinf101Scf00421g09001, Peinf101Scf00421g14016, Peinf101Scf00421g15004, Peinf101Scf00421g15022,
Peinf101Scf00421g19011, Peinf101Scf00421g28015, Peinf101Scf00421t21002, Peinf101Scf00423g06015, Peinf101Scf00423g07008, Peinf101Scf00423g08011, Peinf101Scf00423g11009, Peinf101Scf00423g12007, Peinf101Scf00423g12008, Peinf101Scf00423g14012, Peinf101Scf00424g01014, Peinf101Scf00424g01017, Peinf101Scf00426g03009, Peinf101Scf00427g02013, Peinf101Scf00427g06022, Peinf101Scf00427g08005, Peinf101Scf00427g10012, Peinf101Scf00427g14004, Peinf101Scf00427g15001, Peinf101Scf00427g16021, Peinf101Scf00427g16028, Peinf101Scf00428g00017, Peinf101Scf00428g02010, Peinf101Scf00434g00003, Peinf101Scf00434g00017,
Peinf101Scf00434g00018, Peinf101Scf00434g00019, Peinf101Scf00434g03015, Peinf101Scf00434g09012, Peinf101Scf00434g10024, Peinf101Scf00434g11011, Peinf101Scf00434g11044, Peinf101Scf00435g01018, Peinf101Scf00435g05019, Peinf101Scf00435g05022, Peinf101Scf00435g12014, Peinf101Scf00435g13004, Peinf101Scf00437g01004, Peinf101Scf00437g05002, Peinf101Scf00437g06002, Peinf101Scf00437g06011, Peinf101Scf00437g12010, Peinf101Scf00437g14022, Peinf101Scf00438g01003, Peinf101Scf00438g01021, Peinf101Scf00439g00012, Peinf101Scf00439g00015, Peinf101Scf00439g01003, Peinf101Scf00439g02017, Peinf101Scf00439g02028,
Peinf101Scf00439g04012, Peinf101Scf00439g04013, Peinf101Scf00439g05016, Peinf101Scf00439g06014, Peinf101Scf00439g07008, Peinf101Scf00441g00016, Peinf101Scf00441g01012, Peinf101Scf00441g03024, Peinf101Scf00441g03026, Peinf101Scf00441g06024, Peinf101Scf00441g07016, Peinf101Scf00442g00012, Peinf101Scf00442g02017, Peinf101Scf00442g03025, Peinf101Scf00442g03026, Peinf101Scf00442g04017, Peinf101Scf00442g05019, Peinf101Scf00442g06066, Peinf101Scf00443g05003, Peinf101Scf00443g05012, Peinf101Scf00443g07004, Peinf101Scf00443g07006, Peinf101Scf00443g07014, Peinf101Scf00443g07015, Peinf101Scf00443g11006,
Peinf101Scf00443g13008, Peinf101Scf00443g23010, Peinf101Scf00444g00014, Peinf101Scf00444g06006, Peinf101Scf00444g15013, Peinf101Scf00444g17001, Peinf101Scf00444g18008, Peinf101Scf00445g01025, Peinf101Scf00445g02021, Peinf101Scf00445g03011, Peinf101Scf00445g06012, Peinf101Scf00445g10022, Peinf101Scf00445g12019, Peinf101Scf00445g18023, Peinf101Scf00445g19002, Peinf101Scf00445g19019, Peinf101Scf00445g22022, Peinf101Scf00445g23011, Peinf101Scf00445g27015, Peinf101Scf00446g00030, Peinf101Scf00450g00007, Peinf101Scf00452g01001, Peinf101Scf00452g03018, Peinf101Scf00452g10020, Peinf101Scf00453g00013,
Peinf101Scf00456g03008, Peinf101Scf00457g09001, Peinf101Scf00457g09032, Peinf101Scf00457g13014, Peinf101Scf00457g18012, Peinf101Scf00457g22018, Peinf101Scf00457g26011, Peinf101Scf00457g29005, Peinf101Scf00458g01002, Peinf101Scf00459g06017, Peinf101Scf00461g02023, Peinf101Scf00461g02026, Peinf101Scf00461g03033, Peinf101Scf00461g03035, Peinf101Scf00461g04013, Peinf101Scf00461g04019, Peinf101Scf00461g04027, Peinf101Scf00461g05022, Peinf101Scf00461g06022, Peinf101Scf00461g06026, Peinf101Scf00461g10017, Peinf101Scf00461g10018, Peinf101Scf00461g10020, Peinf101Scf00461g10025, Peinf101Scf00463g01028,
Peinf101Scf00463g03011, Peinf101Scf00464g05011, Peinf101Scf00464g06009, Peinf101Scf00464g08011, Peinf101Scf00465g01007, Peinf101Scf00465g03029, Peinf101Scf00468g01007, Peinf101Scf00468g01021, Peinf101Scf00468g02024, Peinf101Scf00468g03017, Peinf101Scf00468g04016, Peinf101Scf00468g06012, Peinf101Scf00469g03011, Peinf101Scf00470g00005, Peinf101Scf00470g02001, Peinf101Scf00470g05028, Peinf101Scf00471g02025, Peinf101Scf00471g02026, Peinf101Scf00471g03016, Peinf101Scf00471g04019, Peinf101Scf00471g04026, Peinf101Scf00471g08007, Peinf101Scf00471g08026, Peinf101Scf00471g09013, Peinf101Scf00471g10006,
Peinf101Scf00471g11016, Peinf101Scf00471g13035, Peinf101Scf00471g14029, Peinf101Scf00471g15006, Peinf101Scf00471g15024, Peinf101Scf00471g17025, Peinf101Scf00471g17027, Peinf101Scf00471g18007, Peinf101Scf00471g18049, Peinf101Scf00471t15002, Peinf101Scf00472g07001, Peinf101Scf00475g09013, Peinf101Scf00475g21007, Peinf101Scf00475g22010, Peinf101Scf00475g22041, Peinf101Scf00476g03001, Peinf101Scf00476g03011, Peinf101Scf00476g08023, Peinf101Scf00476g13002, Peinf101Scf00476g19031, Peinf101Scf00477g02014, Peinf101Scf00477g07016, Peinf101Scf00477g15012, Peinf101Scf00478g04006, Peinf101Scf00478g12010,
Peinf101Scf00478g12012, Peinf101Scf00478g13012, Peinf101Scf00478g15009, Peinf101Scf00479g01021, Peinf101Scf00480g12008, Peinf101Scf00480g13009, Peinf101Scf00482g00024, Peinf101Scf00482g02007, Peinf101Scf00482g02016, Peinf101Scf00482g03039, Peinf101Scf00482g04003, Peinf101Scf00482g06040, Peinf101Scf00482g07007, Peinf101Scf00482g08056, Peinf101Scf00484g00012, Peinf101Scf00484g01004, Peinf101Scf00485g00002, Peinf101Scf00485g05010, Peinf101Scf00487g00012, Peinf101Scf00487g02002, Peinf101Scf00487g04019, Peinf101Scf00487g07023, Peinf101Scf00487g14009, Peinf101Scf00487g17003, Peinf101Scf00487g17017,
Peinf101Scf00487g18013, Peinf101Scf00487g18014, Peinf101Scf00487g22037, Peinf101Scf00488g03005, Peinf101Scf00490g04001, Peinf101Scf00493g00036, Peinf101Scf00493g00038, Peinf101Scf00495g00015, Peinf101Scf00495g03010, Peinf101Scf00496t00002, Peinf101Scf00497g01012, Peinf101Scf00497g02012, Peinf101Scf00497g05002, Peinf101Scf00497g06016, Peinf101Scf00498g00010, Peinf101Scf00498g01002, Peinf101Scf00498g04014, Peinf101Scf00498g08006, Peinf101Scf00498g08026, Peinf101Scf00498t04001, Peinf101Scf00499g00023, Peinf101Scf00500g01032, Peinf101Scf00500g01041, Peinf101Scf00500g01043, Peinf101Scf00500g03012,
Peinf101Scf00500g04030, Peinf101Scf00500g05005, Peinf101Scf00500g07031, Peinf101Scf00500g07033, Peinf101Scf00500g07043, Peinf101Scf00500g08029, Peinf101Scf00500g09029, Peinf101Scf00500g09031, Peinf101Scf00500g10034, Peinf101Scf00500g12016, Peinf101Scf00500g13001, Peinf101Scf00500g13007, Peinf101Scf00500g13019, Peinf101Scf00500g16006, Peinf101Scf00500g16021, Peinf101Scf00500g16047, Peinf101Scf00500g17007, Peinf101Scf00500g17021, Peinf101Scf00500g18025, Peinf101Scf00500g18035, Peinf101Scf00500g20009, Peinf101Scf00500g20022, Peinf101Scf00500t17001, Peinf101Scf00500t20001, Peinf101Scf00501g01012,
Peinf101Scf00501g04011, Peinf101Scf00501t03001, Peinf101Scf00502g02001, Peinf101Scf00504g07006, Peinf101Scf00504g15002, Peinf101Scf00504g15020, Peinf101Scf00506g02008, Peinf101Scf00506g04003, Peinf101Scf00506g04018, Peinf101Scf00506g06028, Peinf101Scf00506g06031, Peinf101Scf00506g07038, Peinf101Scf00506g08015, Peinf101Scf00506g09023, Peinf101Scf00506g09025, Peinf101Scf00506g10028, Peinf101Scf00506g11004, Peinf101Scf00506g11024, Peinf101Scf00506g16022, Peinf101Scf00506g16031, Peinf101Scf00506g16033, Peinf101Scf00506g17002, Peinf101Scf00506g18023, Peinf101Scf00506g18036, Peinf101Scf00506g20012,
Peinf101Scf00507g08001, Peinf101Scf00510g00005, Peinf101Scf00514g03015, Peinf101Scf00514g08005, Peinf101Scf00514g09015, Peinf101Scf00514g12015, Peinf101Scf00515g13004, Peinf101Scf00515g18003, Peinf101Scf00515g18013, Peinf101Scf00516g01003, Peinf101Scf00516g01014, Peinf101Scf00516g08011, Peinf101Scf00516g08012, Peinf101Scf00519g01009, Peinf101Scf00519g01010, Peinf101Scf00519g01011, Peinf101Scf00519g05002, Peinf101Scf00520g00001, Peinf101Scf00520g03004, Peinf101Scf00521g04006, Peinf101Scf00522g01001, Peinf101Scf00522g01007, Peinf101Scf00522g03019, Peinf101Scf00522g04019, Peinf101Scf00525g01017,
Peinf101Scf00526g04015, Peinf101Scf00526g05002, Peinf101Scf00526g05015, Peinf101Scf00527g04002, Peinf101Scf00527g09013, Peinf101Scf00527g10008, Peinf101Scf00527g13008, Peinf101Scf00528g04002, Peinf101Scf00528g05001, Peinf101Scf00529g02007, Peinf101Scf00530g02009, Peinf101Scf00531g01019, Peinf101Scf00532g05011, Peinf101Scf00534g01012, Peinf101Scf00534g02005, Peinf101Scf00536g00008, Peinf101Scf00536g00018, Peinf101Scf00536g01002, Peinf101Scf00536g01022, Peinf101Scf00536g05009, Peinf101Scf00536g11008, Peinf101Scf00536g14016, Peinf101Scf00536g14022, Peinf101Scf00536g14023, Peinf101Scf00536g15006,
Peinf101Scf00539g05009, Peinf101Scf00540g01009, Peinf101Scf00540g01014, Peinf101Scf00540g02014, Peinf101Scf00540g05024, Peinf101Scf00540g07035, Peinf101Scf00540g08061, Peinf101Scf00542g00008, Peinf101Scf00543g07010, Peinf101Scf00543g12001, Peinf101Scf00543g17002, Peinf101Scf00545g00018, Peinf101Scf00545g00027, Peinf101Scf00545g01034, Peinf101Scf00545g02005, Peinf101Scf00545g03021, Peinf101Scf00545g04017, Peinf101Scf00545g06015, Peinf101Scf00545g06017, Peinf101Scf00546g02004, Peinf101Scf00546g02012, Peinf101Scf00546g03020, Peinf101Scf00546g05017, Peinf101Scf00548g00013, Peinf101Scf00548g01006,
Peinf101Scf00549g06001, Peinf101Scf00551g00006, Peinf101Scf00551g01021, Peinf101Scf00552g03010, Peinf101Scf00554g01023, Peinf101Scf00554g03013, Peinf101Scf00554g05010, Peinf101Scf00554g06010, Peinf101Scf00554g06024, Peinf101Scf00555g03008, Peinf101Scf00557g00014, Peinf101Scf00557g07012, Peinf101Scf00558g00011, Peinf101Scf00558g01002, Peinf101Scf00558g01021, Peinf101Scf00558g03019, Peinf101Scf00558g05019, Peinf101Scf00558g05023, Peinf101Scf00558g06013, Peinf101Scf00558g07002, Peinf101Scf00558g07015, Peinf101Scf00558g07016, Peinf101Scf00558g09003, Peinf101Scf00558g10018, Peinf101Scf00558g10019,
Peinf101Scf00559g07001, Peinf101Scf00559g08008, Peinf101Scf00559g11008, Peinf101Scf00559g11014, Peinf101Scf00559g12006, Peinf101Scf00559g12016, Peinf101Scf00559g14022, Peinf101Scf00559g15010, Peinf101Scf00559g15011, Peinf101Scf00559g16003, Peinf101Scf00559g16010, Peinf101Scf00559g18003, Peinf101Scf00559g20011, Peinf101Scf00562g08019, Peinf101Scf00562g10015, Peinf101Scf00564g00015, Peinf101Scf00564g02016, Peinf101Scf00564g03026, Peinf101Scf00564g05001, Peinf101Scf00564g06021, Peinf101Scf00564g13003, Peinf101Scf00565g02012, Peinf101Scf00565g04003, Peinf101Scf00565g10014, Peinf101Scf00565g11018,
Peinf101Scf00567g00018, Peinf101Scf00567g02037, Peinf101Scf00567g02054, Peinf101Scf00567g04033, Peinf101Scf00567g04035, Peinf101Scf00567g05014, Peinf101Scf00567g05015, Peinf101Scf00567t06002, Peinf101Scf00569g04010, Peinf101Scf00569g06025, Peinf101Scf00569t09001, Peinf101Scf00570g01005, Peinf101Scf00570g01014, Peinf101Scf00570g08024, Peinf101Scf00571g01013, Peinf101Scf00571g04010, Peinf101Scf00571g06003, Peinf101Scf00571g06006, Peinf101Scf00571g10008, Peinf101Scf00571g10009, Peinf101Scf00571g12005, Peinf101Scf00571g12007, Peinf101Scf00571g14003, Peinf101Scf00571g14013, Peinf101Scf00571g14015,
Peinf101Scf00572g02006, Peinf101Scf00575g02016, Peinf101Scf00575g03020, Peinf101Scf00575g04021, Peinf101Scf00575g05025, Peinf101Scf00575g07031, Peinf101Scf00575g07034, Peinf101Scf00575g07035, Peinf101Scf00576g01019, Peinf101Scf00576g02013, Peinf101Scf00576g02019, Peinf101Scf00576g03009, Peinf101Scf00576g04011, Peinf101Scf00576g04012, Peinf101Scf00576g06007, Peinf101Scf00577g03011, Peinf101Scf00577g04007, Peinf101Scf00577g05016, Peinf101Scf00578g01010, Peinf101Scf00578g02018, Peinf101Scf00578g04016, Peinf101Scf00578g04018, Peinf101Scf00578g05028, Peinf101Scf00579g00007, Peinf101Scf00579g01024,
Peinf101Scf00582g03024, Peinf101Scf00584g01009, Peinf101Scf00586g00011, Peinf101Scf00586g03011, Peinf101Scf00586g09003, Peinf101Scf00586g11008, Peinf101Scf00587g00010, Peinf101Scf00590g01016, Peinf101Scf00590g07006, Peinf101Scf00590g08007, Peinf101Scf00590g12018, Peinf101Scf00590g23018, Peinf101Scf00590g24018, Peinf101Scf00590g24019, Peinf101Scf00590g25026, Peinf101Scf00590g27015, Peinf101Scf00590g31001, Peinf101Scf00590g39009, Peinf101Scf00590g43002, Peinf101Scf00594g00012, Peinf101Scf00594g01005, Peinf101Scf00594g01028, Peinf101Scf00594g02018, Peinf101Scf00594g03006, Peinf101Scf00594g06010,
Peinf101Scf00594g07003, Peinf101Scf00594g07011, Peinf101Scf00594g10014, Peinf101Scf00594g11018, Peinf101Scf00594g12001, Peinf101Scf00594g14031, Peinf101Scf00594g17024, Peinf101Scf00594g18004, Peinf101Scf00596g00005, Peinf101Scf00596g02017, Peinf101Scf00597g00024, Peinf101Scf00599g02001, Peinf101Scf00600g05003, Peinf101Scf00600g05007, Peinf101Scf00600g08012, Peinf101Scf00601g00010, Peinf101Scf00601t06001, Peinf101Scf00602g02006, Peinf101Scf00604g00011, Peinf101Scf00605g00029, Peinf101Scf00606g00017, Peinf101Scf00606g00030, Peinf101Scf00606g01017, Peinf101Scf00606g02002, Peinf101Scf00606g04006,
Peinf101Scf00606g04025, Peinf101Scf00606g05031, Peinf101Scf00606g08018, Peinf101Scf00606g08019, Peinf101Scf00606g09006, Peinf101Scf00606g10026, Peinf101Scf00606g10036, Peinf101Scf00606t10002, Peinf101Scf00609g02006, Peinf101Scf00610g04002, Peinf101Scf00610g08014, Peinf101Scf00610g08019, Peinf101Scf00613g02005, Peinf101Scf00613g10002, Peinf101Scf00613g13009, Peinf101Scf00614g00012, Peinf101Scf00614g01013, Peinf101Scf00614g03022, Peinf101Scf00614g03024, Peinf101Scf00614g04022, Peinf101Scf00614g05014, Peinf101Scf00614g06035, Peinf101Scf00614g07022, Peinf101Scf00614g07034, Peinf101Scf00614g09006,
Peinf101Scf00614g09010, Peinf101Scf00614g09018, Peinf101Scf00614g10016, Peinf101Scf00614g12012, Peinf101Scf00614g13006, Peinf101Scf00615g00013, Peinf101Scf00618g03019, Peinf101Scf00618g07013, Peinf101Scf00618g07027, Peinf101Scf00620g01017, Peinf101Scf00620g01019, Peinf101Scf00620g02020, Peinf101Scf00620g05008, Peinf101Scf00621g00017, Peinf101Scf00622g02009, Peinf101Scf00623g03003, Peinf101Scf00625g09014, Peinf101Scf00629g07019, Peinf101Scf00629g07022, Peinf101Scf00630g01006, Peinf101Scf00630g02017, Peinf101Scf00630g10013, Peinf101Scf00630t04001, Peinf101Scf00631g00009, Peinf101Scf00631g01018,
Peinf101Scf00631g03021, Peinf101Scf00631g05002, Peinf101Scf00631g06002, Peinf101Scf00631g07016, Peinf101Scf00633g00018, Peinf101Scf00633g01018, Peinf101Scf00633g01023, Peinf101Scf00633g03022, Peinf101Scf00633g04005, Peinf101Scf00633g05029, Peinf101Scf00633g05030, Peinf101Scf00633g06019, Peinf101Scf00633g07041, Peinf101Scf00633g07043, Peinf101Scf00634g02015, Peinf101Scf00634g05007, Peinf101Scf00634g06012, Peinf101Scf00634g08003, Peinf101Scf00635g05018, Peinf101Scf00635g05020, Peinf101Scf00635g07012, Peinf101Scf00635g09005, Peinf101Scf00639g01016, Peinf101Scf00639g03005, Peinf101Scf00639g04008,
Peinf101Scf00639g04009, Peinf101Scf00639g06008, Peinf101Scf00639t01001, Peinf101Scf00641g01031, Peinf101Scf00641g02006, Peinf101Scf00643g00009, Peinf101Scf00643g01003, Peinf101Scf00643g03009, Peinf101Scf00643g03010, Peinf101Scf00645g01008, Peinf101Scf00645g01010, Peinf101Scf00645g03016, Peinf101Scf00645g04010, Peinf101Scf00645g05019, Peinf101Scf00645g08019, Peinf101Scf00645g09009, Peinf101Scf00645g10016, Peinf101Scf00647g09010, Peinf101Scf00650g00019, Peinf101Scf00650g03018, Peinf101Scf00650g07033, Peinf101Scf00650g08021, Peinf101Scf00650g10012, Peinf101Scf00650g10052, Peinf101Scf00650g11024,
Peinf101Scf00650g11044, Peinf101Scf00650g11045, Peinf101Scf00650g11046, Peinf101Scf00650g12030, Peinf101Scf00650g13034, Peinf101Scf00650g13037, Peinf101Scf00650g13039, Peinf101Scf00650g13042, Peinf101Scf00650g14042, Peinf101Scf00650g15033, Peinf101Scf00650g17005, Peinf101Scf00650g18007, Peinf101Scf00650g18030, Peinf101Scf00650g19028, Peinf101Scf00650g20026, Peinf101Scf00650g21004, Peinf101Scf00650g22037, Peinf101Scf00650g22040, Peinf101Scf00650g22051, Peinf101Scf00650g22052, Peinf101Scf00650g23009, Peinf101Scf00650g23047, Peinf101Scf00650g25031, Peinf101Scf00650g26004, Peinf101Scf00650g26026,
Peinf101Scf00650g26031, Peinf101Scf00650g26034, Peinf101Scf00650g26036, Peinf101Scf00650g28013, Peinf101Scf00650g28031, Peinf101Scf00650g29065, Peinf101Scf00650g29069, Peinf101Scf00652g00016, Peinf101Scf00652g08004, Peinf101Scf00652g08019, Peinf101Scf00652g09010, Peinf101Scf00652g11016, Peinf101Scf00652g12006, Peinf101Scf00652g12007, Peinf101Scf00652g13017, Peinf101Scf00655g01016, Peinf101Scf00655g04028, Peinf101Scf00655g07015, Peinf101Scf00655g10007, Peinf101Scf00655g11002, Peinf101Scf00655g12012, Peinf101Scf00657g00013, Peinf101Scf00657g01019, Peinf101Scf00657g03024, Peinf101Scf00657g05015,
Peinf101Scf00657g05017, Peinf101Scf00657g05018, Peinf101Scf00659g00012, Peinf101Scf00659g01001, Peinf101Scf00661g01004, Peinf101Scf00661g02038, Peinf101Scf00661g02040, Peinf101Scf00661g02041, Peinf101Scf00661g03013, Peinf101Scf00661g03020, Peinf101Scf00661g05046, Peinf101Scf00661g05047, Peinf101Scf00661g05050, Peinf101Scf00664g05009, Peinf101Scf00664g06008, Peinf101Scf00664g10005, Peinf101Scf00664g10027, Peinf101Scf00664g12015, Peinf101Scf00664g13022, Peinf101Scf00664t13001, Peinf101Scf00665g01003, Peinf101Scf00665g01034, Peinf101Scf00665g01036, Peinf101Scf00665g02038, Peinf101Scf00665g03039,
Peinf101Scf00665g04005, Peinf101Scf00665g05001, Peinf101Scf00665g06024, Peinf101Scf00665g07006, Peinf101Scf00665g07012, Peinf101Scf00665g07032, Peinf101Scf00665g07033, Peinf101Scf00665g08033, Peinf101Scf00665g08036, Peinf101Scf00665g09001, Peinf101Scf00665g09010, Peinf101Scf00665g11028, Peinf101Scf00665g12001, Peinf101Scf00665g14018, Peinf101Scf00665g14023, Peinf101Scf00665g15038, Peinf101Scf00665g18005, Peinf101Scf00665g20027, Peinf101Scf00665g20034, Peinf101Scf00665g22046, Peinf101Scf00665g22047, Peinf101Scf00665g22054, Peinf101Scf00665g23018, Peinf101Scf00665g25003, Peinf101Scf00665t02003,
Peinf101Scf00668g02011, Peinf101Scf00670g02006, Peinf101Scf00670g03018, Peinf101Scf00670g04012, Peinf101Scf00670g05002, Peinf101Scf00670g07008, Peinf101Scf00670g09022, Peinf101Scf00671g01015, Peinf101Scf00672g06014, Peinf101Scf00672g12025, Peinf101Scf00672g13017, Peinf101Scf00674g02008, Peinf101Scf00674g04010, Peinf101Scf00674g06017, Peinf101Scf00674g07014, Peinf101Scf00674g07018, Peinf101Scf00675g05009, Peinf101Scf00676g00025, Peinf101Scf00677g12022, Peinf101Scf00678g00003, Peinf101Scf00678g03010, Peinf101Scf00678g03015, Peinf101Scf00678g04009, Peinf101Scf00678t03001, Peinf101Scf00679g00014,
Peinf101Scf00679g00015, Peinf101Scf00679g00016, Peinf101Scf00679g06006, Peinf101Scf00679g12015, Peinf101Scf00680g05001, Peinf101Scf00680g05015, Peinf101Scf00680g05018, Peinf101Scf00680g06003, Peinf101Scf00680g08011, Peinf101Scf00681g00004, Peinf101Scf00682g01056, Peinf101Scf00682g01057, Peinf101Scf00685g08009, Peinf101Scf00686g00021, Peinf101Scf00686g02036, Peinf101Scf00686g02048, Peinf101Scf00686g02055, Peinf101Scf00688g04005, Peinf101Scf00689g01019, Peinf101Scf00691g00007, Peinf101Scf00691g02009, Peinf101Scf00692g09015, Peinf101Scf00692g10010, Peinf101Scf00692g13004, Peinf101Scf00692g13014,
Peinf101Scf00692g18001, Peinf101Scf00692g19021, Peinf101Scf00692g20010, Peinf101Scf00694g00006, Peinf101Scf00694g01017, Peinf101Scf00694g02005, Peinf101Scf00694g04002, Peinf101Scf00694g07001, Peinf101Scf00698g02024, Peinf101Scf00699g01032, Peinf101Scf00699g02002, Peinf101Scf00699g02019, Peinf101Scf00702g08020, Peinf101Scf00702g10001, Peinf101Scf00702g13017, Peinf101Scf00706g02008, Peinf101Scf00708g03032, Peinf101Scf00710g02016, Peinf101Scf00710g03017, Peinf101Scf00710g03034, Peinf101Scf00713g05019, Peinf101Scf00713g09019, Peinf101Scf00713g11024, Peinf101Scf00713g13019, Peinf101Scf00713t00002,
Peinf101Scf00713t11001, Peinf101Scf00714g03018, Peinf101Scf00714g04002, Peinf101Scf00715g00003, Peinf101Scf00716g01014, Peinf101Scf00716g02003, Peinf101Scf00716g02016, Peinf101Scf00716g03008, Peinf101Scf00716g05013, Peinf101Scf00716g07027, Peinf101Scf00717g00005, Peinf101Scf00717g04006, Peinf101Scf00717g04027, Peinf101Scf00719g01006, Peinf101Scf00719g02004, Peinf101Scf00719g04004, Peinf101Scf00719g04016, Peinf101Scf00719g04019, Peinf101Scf00719g07016, Peinf101Scf00721g00011, Peinf101Scf00721g00015, Peinf101Scf00721g04020, Peinf101Scf00721g04022, Peinf101Scf00723g03001, Peinf101Scf00723t06001,
Peinf101Scf00724g00017, Peinf101Scf00728g01011, Peinf101Scf00728g05009, Peinf101Scf00728g05037, Peinf101Scf00731g00004, Peinf101Scf00731g00019, Peinf101Scf00731g01006, Peinf101Scf00732g00016, Peinf101Scf00732t00001, Peinf101Scf00733g00006, Peinf101Scf00733g01002, Peinf101Scf00734g00017, Peinf101Scf00734g01019, Peinf101Scf00734g04010, Peinf101Scf00734g05018, Peinf101Scf00734g06016, Peinf101Scf00734g07008, Peinf101Scf00734g08009, Peinf101Scf00734g12026, Peinf101Scf00735g01009, Peinf101Scf00735g04001, Peinf101Scf00735g04009, Peinf101Scf00736g03012, Peinf101Scf00736g06012, Peinf101Scf00736g07026,
Peinf101Scf00736g13014, Peinf101Scf00736g19016, Peinf101Scf00736g22026, Peinf101Scf00736g25015, Peinf101Scf00736g30023, Peinf101Scf00737g00002, Peinf101Scf00737g00009, Peinf101Scf00737g01014, Peinf101Scf00737g04017, Peinf101Scf00737g05013, Peinf101Scf00737g07011, Peinf101Scf00737g09013, Peinf101Scf00737g12019, Peinf101Scf00737g18010, Peinf101Scf00737g19014, Peinf101Scf00738g01009, Peinf101Scf00739g00005, Peinf101Scf00740g02001, Peinf101Scf00740g11023, Peinf101Scf00740g12010, Peinf101Scf00743g00003, Peinf101Scf00743g01010, Peinf101Scf00743g02025, Peinf101Scf00745g00016, Peinf101Scf00747g00017,
Peinf101Scf00750g01018, Peinf101Scf00750g02020, Peinf101Scf00750g02025, Peinf101Scf00750g05018, Peinf101Scf00750g06003, Peinf101Scf00750g06005, Peinf101Scf00750g06037, Peinf101Scf00750g06042, Peinf101Scf00752g04003, Peinf101Scf00753g01001, Peinf101Scf00753g01017, Peinf101Scf00753g01018, Peinf101Scf00753g02022, Peinf101Scf00753g07018, Peinf101Scf00753g08021, Peinf101Scf00753g11010, Peinf101Scf00753g14019, Peinf101Scf00753g15018, Peinf101Scf00753g16019, Peinf101Scf00753g16023, Peinf101Scf00753g17001, Peinf101Scf00753g18018, Peinf101Scf00753g18019, Peinf101Scf00753g19024, Peinf101Scf00754g03032,
Peinf101Scf00755g00011, Peinf101Scf00755g01002, Peinf101Scf00755g05001, Peinf101Scf00756g00031, Peinf101Scf00756g01024, Peinf101Scf00756g04005, Peinf101Scf00758g00011, Peinf101Scf00760g00009, Peinf101Scf00762g01004, Peinf101Scf00762g07016, Peinf101Scf00762g09018, Peinf101Scf00762g11014, Peinf101Scf00762g12032, Peinf101Scf00762g12044, Peinf101Scf00763g01024, Peinf101Scf00763g04020, Peinf101Scf00763g05018, Peinf101Scf00765g05012, Peinf101Scf00766g01003, Peinf101Scf00766g01017, Peinf101Scf00766g05014, Peinf101Scf00771g01002, Peinf101Scf00772g04012, Peinf101Scf00772g09014, Peinf101Scf00773g00013,
Peinf101Scf00774g02017, Peinf101Scf00774g04016, Peinf101Scf00774g07004, Peinf101Scf00774g07022, Peinf101Scf00774t02001, Peinf101Scf00776g00003, Peinf101Scf00776g00005, Peinf101Scf00777g03003, Peinf101Scf00777g03038, Peinf101Scf00778g05010, Peinf101Scf00778g09014, Peinf101Scf00778g17008, Peinf101Scf00778g17016, Peinf101Scf00780g00006, Peinf101Scf00781t00001, Peinf101Scf00782g01035, Peinf101Scf00782g01038, Peinf101Scf00782g01039, Peinf101Scf00782g03045, Peinf101Scf00782g03047, Peinf101Scf00782g04019, Peinf101Scf00782g07012, Peinf101Scf00782g08014, Peinf101Scf00782g09017, Peinf101Scf00782g10028,
Peinf101Scf00782g12024, Peinf101Scf00782g15023, Peinf101Scf00782g16028, Peinf101Scf00782g17022, Peinf101Scf00782g17030, Peinf101Scf00782g17041, Peinf101Scf00784g00041, Peinf101Scf00784g00042, Peinf101Scf00784g00044, Peinf101Scf00784g02013, Peinf101Scf00784g02019, Peinf101Scf00784g05001, Peinf101Scf00784g06008, Peinf101Scf00784g06014, Peinf101Scf00784g06015, Peinf101Scf00787g02038, Peinf101Scf00789g05017, Peinf101Scf00789g12005, Peinf101Scf00791g00024, Peinf101Scf00791g00037, Peinf101Scf00791g01030, Peinf101Scf00791g02022, Peinf101Scf00791g03022, Peinf101Scf00791g03023, Peinf101Scf00791g04019,
Peinf101Scf00791g06004, Peinf101Scf00791g09021, Peinf101Scf00791g10005, Peinf101Scf00791g10027, Peinf101Scf00791g11026, Peinf101Scf00791g11031, Peinf101Scf00791g12013, Peinf101Scf00791g12019, Peinf101Scf00791g13042, Peinf101Scf00791g13046, Peinf101Scf00792g00016, Peinf101Scf00792g00022, Peinf101Scf00792g02018, Peinf101Scf00792g02019, Peinf101Scf00792g05029, Peinf101Scf00792g06030, Peinf101Scf00792g06032, Peinf101Scf00792t00001, Peinf101Scf00793g00014, Peinf101Scf00793g02011, Peinf101Scf00793g04003, Peinf101Scf00793g04006, Peinf101Scf00793g05014, Peinf101Scf00793g05015, Peinf101Scf00793g06018,
Peinf101Scf00793g08018, Peinf101Scf00793g09015, Peinf101Scf00793g11002, Peinf101Scf00793g13013, Peinf101Scf00793g14031, Peinf101Scf00793g14034, Peinf101Scf00793g14040, Peinf101Scf00793g14042, Peinf101Scf00793t14003, Peinf101Scf00794g00004, Peinf101Scf00796g01035, Peinf101Scf00797g01010, Peinf101Scf00797g01011, Peinf101Scf00797g11013, Peinf101Scf00797g11017, Peinf101Scf00797g12004, Peinf101Scf00801g01020, Peinf101Scf00803g00023, Peinf101Scf00805g06019, Peinf101Scf00807g01012, Peinf101Scf00809g01023, Peinf101Scf00809g02017, Peinf101Scf00809g02019, Peinf101Scf00809g02028, Peinf101Scf00809g03014,
Peinf101Scf00809g04020, Peinf101Scf00809g05021, Peinf101Scf00809g07016, Peinf101Scf00811g00011, Peinf101Scf00811g00047, Peinf101Scf00811t00001, Peinf101Scf00813g01019, Peinf101Scf00813g02017, Peinf101Scf00813g02019, Peinf101Scf00814g01015, Peinf101Scf00815g06001, Peinf101Scf00815g13007, Peinf101Scf00815g15017, Peinf101Scf00816g00013, Peinf101Scf00816g02004, Peinf101Scf00816g03022, Peinf101Scf00816g06004, Peinf101Scf00819g01005, Peinf101Scf00820g00019, Peinf101Scf00820g01030, Peinf101Scf00820g01035, Peinf101Scf00820g01036, Peinf101Scf00822g00018, Peinf101Scf00822g01003, Peinf101Scf00823g03002,
Peinf101Scf00823g06016, Peinf101Scf00823g10004, Peinf101Scf00824g02020, Peinf101Scf00824g02026, Peinf101Scf00824g02030, Peinf101Scf00824g06002, Peinf101Scf00827g00007, Peinf101Scf00829g00021, Peinf101Scf00830g00009, Peinf101Scf00830g01012, Peinf101Scf00832g01029, Peinf101Scf00832g04005, Peinf101Scf00832g04015, Peinf101Scf00833g01023, Peinf101Scf00834g01011, Peinf101Scf00835g01027, Peinf101Scf00835g02003, Peinf101Scf00835g02011, Peinf101Scf00835g05020, Peinf101Scf00835g06019, Peinf101Scf00835g07013, Peinf101Scf00835g11024, Peinf101Scf00835g11033, Peinf101Scf00837g12004, Peinf101Scf00837g12018,
Peinf101Scf00838g06013, Peinf101Scf00840g00013, Peinf101Scf00845g02015, Peinf101Scf00846g00019, Peinf101Scf00846g00022, Peinf101Scf00848g01009, Peinf101Scf00848g07011, Peinf101Scf00848g14009, Peinf101Scf00851g00002, Peinf101Scf00851g00013, Peinf101Scf00851g02015, Peinf101Scf00852g00010, Peinf101Scf00857g02022, Peinf101Scf00857g04021, Peinf101Scf00857g07013, Peinf101Scf00864g00006, Peinf101Scf00864g03011, Peinf101Scf00864g04004, Peinf101Scf00866g00017, Peinf101Scf00866g01022, Peinf101Scf00867g03015, Peinf101Scf00868g02010, Peinf101Scf00870g00004, Peinf101Scf00870g01011, Peinf101Scf00871g00002,
Peinf101Scf00871g00012, Peinf101Scf00871g04004, Peinf101Scf00871g04012, Peinf101Scf00871g06005, Peinf101Scf00871g07026, Peinf101Scf00871g09003, Peinf101Scf00871g09017, Peinf101Scf00871g09019, Peinf101Scf00872g01009, Peinf101Scf00872g06013, Peinf101Scf00872g07003, Peinf101Scf00872g07009, Peinf101Scf00872g08023, Peinf101Scf00872g10020, Peinf101Scf00872g10035, Peinf101Scf00872g15009, Peinf101Scf00872g15033, Peinf101Scf00872g15038, Peinf101Scf00872t12001, Peinf101Scf00873g00004, Peinf101Scf00873g00020, Peinf101Scf00876g06006, Peinf101Scf00876g06025, Peinf101Scf00876g09018, Peinf101Scf00876g09022
